Organism: Schrenkiella parvula
Source: MapMan bin assignment (PLAZA 5.0)

CDP-ethanolamine pathway (5):
Sp4g08910, Sp2g14850, Sp4g21010, Sp1g11950, Sp1g32730

Extramitochondrial phosphatidylserine decarboxylation pathway (1):
Sp6g18920

Mitochondrial phosphatidylserine decarboxylation pathway (7):
Sp1g20030, Sp5g27250, Sp6g30910, Sp6g31350, Sp7g15340, Sp7g30850, Sp7g36200

Acyltransferase (2):
Sp4g27710, Sp5g34790

MapMan bin: Lipid metabolism > glycerolipid biosynthesis > phosphatidylethanolamine
Identifier: 5.2.4
Parent bin: Lipid metabolism > glycerolipid biosynthesis
Child terms with annotated genes: Lipid metabolism > glycerolipid biosynthesis > phosphatidylethanolamine > CDP-ethanolamine pathway (5); Lipid metabolism > glycerolipid biosynthesis > phosphatidylethanolamine > extramitochondrial phosphatidylserine decarboxylation pathway (1); Lipid metabolism > glycerolipid biosynthesis > phosphatidylethanolamine > mitochondrial phosphatidylserine decarboxylation pathway (7); Lipid metabolism > glycerolipid biosynthesis > phosphatidylethanolamine > lyso-phosphatidylethanolamine acyltransferase (LPEAT) (2)
